Organism: Oropetium thomaeum
Source: MapMan bin assignment (PLAZA 5.0)

Component RPT1 (2):
Ot_Chr1_g18509 Ot_Chr1_gn30846

Component RPT2 (1):
Ot_Chr2_g05778

Component RPT3 (1):
Ot_Chr1_g09312

Component RPT4 (2):
Ot_Chr2_g17481 Ot_Chr1_g18517

Component RPT5 (2):
Ot_Chr1_g04550, Ot_Chr2_g17377

Component RPT6 (2):
Ot_Chr1_g18861, Ot_Chr2_gn32864

MapMan bin: Protein homeostasis > ubiquitin-proteasome system > 26S proteasome > 19S regulatory particle > ATPase components
Identifier: 19.2.5.2.1
Parent bin: Protein homeostasis > ubiquitin-proteasome system > 26S proteasome > 19S regulatory particle
Child terms with annotated genes: Protein homeostasis > ubiquitin-proteasome system > 26S proteasome > 19S regulatory particle > ATPase components > regulatory component RPT1 (2); Protein homeostasis > ubiquitin-proteasome system > 26S proteasome > 19S regulatory particle > ATPase components > regulatory component RPT2 (1); Protein homeostasis > ubiquitin-proteasome system > 26S proteasome > 19S regulatory particle > ATPase components > regulatory component RPT3 (1); Protein homeostasis > ubiquitin-proteasome system > 26S proteasome > 19S regulatory particle > ATPase components > regulatory component RPT4 (2); Protein homeostasis > ubiquitin-proteasome system > 26S proteasome > 19S regulatory particle > ATPase components > regulatory component RPT5 (2); Protein homeostasis > ubiquitin-proteasome system > 26S proteasome > 19S regulatory particle > ATPase components > regulatory component RPT6 (2)
